Lanosterol biosynthesis in Capronia epimyces CBS 606.96

Class: Terpene metabolism. Proteins placed by automatic annotation (unreviewed entries).

Sub-pathway: lanosterol from farnesyl diphosphate
Step 1 of 3: squalene synthase (EC 2.5.1.21). Genes: A1O3_00447 (W9YGA8)
  2 (2E,6E)-farnesyl diphosphate + NADPH + H(+) = squalene + 2 diphosphate + NADP(+) [RHEA:32295]
  2 (2E,6E)-farnesyl diphosphate + NADH + H(+) = squalene + 2 diphosphate + NAD(+) [RHEA:32299]
Step 2 of 3: squalene monooxygenase (EC 1.14.14.17). Genes: A1O3_07943 (W9XHE7)
  squalene + reduced [NADPH--hemoprotein reductase] + O2 = (S)-2,3-epoxysqualene + oxidized [NADPH--hemoprotein reductase] + H2O + H(+) [RHEA:25282]
